A KEGG organism pathway
Organism: Chaetura pelagica (chimney swift) (Eukaryotes > Animals > Birds > other Neoaves)
Genes are placed on KEGG's reference pathway by orthology. The organism may not use every step.

[Reaction sequence 1]
Step 1: D-Mannose => D-Mannose 6-phosphate. ATP + D-Mannose <=> ADP + D-Mannose 6-phosphate (R01326, EC 2.7.1.1). Catalysed by hexokinase: HK2 (104390242), HKDC1 (104386284), HK1 (104386305), HK3 (104392672).
Step 2: D-Mannose 6-phosphate <=> D-Mannose 1-phosphate (R01818, EC 5.4.2.8). Catalysed by phosphomannomutase: PMM1 (104387599).
Step 3: D-Mannose 1-phosphate => GDP-mannose. GTP + D-Mannose 1-phosphate <=> Diphosphate + GDP-mannose (R00885, EC 2.7.7.13). Catalysed by mannose-1-phosphate guanylyltransferase: GMPPA (104387342), GMPPB (104388127).

[Reaction sequence 2]
Step 1: GDP-mannose => GDP-4-dehydro-6-deoxy-D-mannose. GDP-mannose <=> GDP-4-dehydro-6-deoxy-D-mannose + H2O (R00888, EC 4.2.1.47). Catalysed by GDPmannose 4,6-dehydratase: GMDS (104391639).
Step 2: GDP-4-dehydro-6-deoxy-D-mannose => GDP-L-fucose. GDP-L-fucose + NADP+ <=> GDP-4-dehydro-6-deoxy-D-mannose + NADPH + H+ (R05692, EC 1.1.1.271). Catalysed by GDP-L-fucose synthase: GFUS (104389405).

[Further reactions]
  D-Fructose 6-phosphate <=> D-Mannose 6-phosphate. D-Mannose 6-phosphate <=> D-Fructose 6-phosphate (R00772, EC 5.3.1.8). Catalysed by mannose-6-phosphate isomerase: MPI (104391988).
  D-Fructose => D-Fructose 6-phosphate. ATP + D-Fructose <=> ADP + D-Fructose 6-phosphate (R00760, EC 2.7.1.1). Catalysed by hexokinase: HK2, HKDC1, HK1, HK3.
  D-Fructose 6-phosphate => D-Fructose 1,6-bisphosphate. ATP + D-Fructose 6-phosphate <=> ADP + D-Fructose 1,6-bisphosphate (R00756, EC 2.7.1.11). Catalysed by 6-phosphofructokinase 1: PFKP (104397069), PFKL (104397872).
  D-Fructose 1,6-bisphosphate => D-Fructose 6-phosphate. D-Fructose 1,6-bisphosphate + H2O <=> D-Fructose 6-phosphate + Orthophosphate (R00762, EC 3.1.3.11). Catalysed by fructose-1,6-bisphosphatase I: FBP2 (104397255), FBP1 (104397268).
  D-Fructose 1,6-bisphosphate <=> D-Glyceraldehyde 3-phosphate. D-Fructose 1,6-bisphosphate <=> Glycerone phosphate + D-Glyceraldehyde 3-phosphate (R01068, EC 4.1.2.13). Catalysed by fructose-bisphosphate aldolase, class I: ALDOB (104386255), ALDOC (104386494).
  D-Glyceraldehyde 3-phosphate <=> Glycerone phosphate (R01015, EC 5.3.1.1). Catalysed by triosephosphate isomerase (TIM): TPI1 (104389498).
  beta-D-Fructose 2,6-bisphosphate => D-Fructose 6-phosphate. beta-D-Fructose 2,6-bisphosphate + H2O <=> D-Fructose 6-phosphate + Orthophosphate (R00763, EC 3.1.3.46). Catalysed by 6-phosphofructo-2-kinase / fructose-2,6-biphosphatase 3: PFKFB3 (104394366); fructose-2,6-bisphosphatase: TIGAR (104397231); 6-phosphofructo-2-kinase / fructose-2,6-biphosphatase 2: PFKFB2 (104388626); 6-phosphofructo-2-kinase / fructose-2,6-biphosphatase 4: 104398487.
  D-Fructose => D-Fructose 1-phosphate. ATP + D-Fructose <=> ADP + D-Fructose 1-phosphate (R00866, EC 2.7.1.3). Catalysed by ketohexokinase: KHK (104390373).
  D-Fructose 1-phosphate <=> Glycerone phosphate + D-Glyceraldehyde (R02568, EC 4.1.2.13). Catalysed by fructose-bisphosphate aldolase, class I: ALDOB, ALDOC.
  beta-D-Fructose 2,6-bisphosphate => beta-D-Fructose 6-phosphate. beta-D-Fructose 2,6-bisphosphate + H2O <=> beta-D-Fructose 6-phosphate + Orthophosphate (R02731, EC 3.1.3.46). Catalysed by 6-phosphofructo-2-kinase / fructose-2,6-biphosphatase 3: PFKFB3; fructose-2,6-bisphosphatase: TIGAR.
  D-Sorbitol <=> D-Fructose. D-Sorbitol + NAD+ <=> D-Fructose + NADH + H+ (R00875, EC 1.1.1.14). Catalysed by L-iditol 2-dehydrogenase: SORD (104396142).
  D-Sorbitol <=> alpha-D-Glucose. D-Sorbitol + NADP+ <=> alpha-D-Glucose + NADPH + H+ (R01787, EC 1.1.1.21). Catalysed by aldehyde reductase: 104393434, 104393435, 104393494, 104393495, 104393497, 104393498.
  L-Fucose => L-Fucose 1-phosphate. ATP + L-Fucose <=> ADP + L-Fucose 1-phosphate (R03161, EC 2.7.1.52). Catalysed by fucokinase: FCSK (104389341).

This pathway is Fructose and mannose metabolism - Chaetura pelagica (chimney swift).
KEGG pathway cpea00051
Class: Metabolism > Carbohydrate metabolism

[Modules complete in this genome]
  GDP-L-Fuc biosynthesis, GDP-Man => GDP-L-Fuc (M01016)
  GDP-Man biosynthesis, Man => GDP-Man (M01015)
  GDP-Man biosynthesis, Fru-6P => GDP-Man (M01000)
